A KEGG organism pathway
Organism: Sagittula sp. MA-2 (Prokaryotes > Bacteria > Alphaproteobacteria > Sagittula)
Genes are placed on KEGG's reference pathway by orthology. The organism may not use every step.

Reaction sequence 1:
1) Pyruvate + Thiamin diphosphate => 2-(alpha-Hydroxyethyl)thiamine diphosphate. Pyruvate + Thiamin diphosphate <=> 2-(alpha-Hydroxyethyl)thiamine diphosphate + CO2 (R00014, EC 1.2.4.1). Catalysed by pyruvate dehydrogenase E1 component subunit alpha: pdhA (QNI11_08040); pyruvate dehydrogenase E1 component subunit beta: QNI11_08030; pyruvate dehydrogenase E1 component: aceE (QNI11_20360), mdeB (QNI11_24435).
2) 2-(alpha-Hydroxyethyl)thiamine diphosphate + Enzyme N6-(lipoyl)lysine <=> [Dihydrolipoyllysine-residue acetyltransferase] S-acetyldihydrolipoyllysine + Thiamin diphosphate (R03270, EC 1.2.4.1). Catalysed by pyruvate dehydrogenase E1 component subunit alpha: pdhA; pyruvate dehydrogenase E1 component subunit beta: QNI11_08030; pyruvate dehydrogenase E1 component: aceE, mdeB.
3) [Dihydrolipoyllysine-residue acetyltransferase] S-acetyldihydrolipoyllysine => Acetyl-CoA + Enzyme N6-(dihydrolipoyl)lysine. Acetyl-CoA + Enzyme N6-(dihydrolipoyl)lysine <=> CoA + [Dihydrolipoyllysine-residue acetyltransferase] S-acetyldihydrolipoyllysine (R02569, EC 2.3.1.12). Catalysed by pyruvate dehydrogenase E2 component (dihydrolipoyllysine-residue acetyltransferase): QNI11_08020, aceF (QNI11_20355), QNI11_24430.
* Alternative to steps 1-3: Pyruvate => Acetyl-CoA. Pyruvate + CoA + NAD+ <=> Acetyl-CoA + CO2 + NADH + H+ (R00209, EC 1.2.1.104). Catalysed by pyruvate dehydrogenase E1 component subunit alpha: pdhA; pyruvate dehydrogenase E1 component subunit beta: QNI11_08030; pyruvate dehydrogenase E1 component: aceE, mdeB; dihydrolipoyl dehydrogenase: lpdA (QNI11_04485), lpdA (QNI11_08850), lpdA (QNI11_20350), QNI11_22885; pyruvate dehydrogenase E2 component (dihydrolipoyllysine-residue acetyltransferase): QNI11_08020, aceF, QNI11_24430.
4) Enzyme N6-(dihydrolipoyl)lysine <=> Enzyme N6-(lipoyl)lysine. Enzyme N6-(dihydrolipoyl)lysine + NAD+ <=> Enzyme N6-(lipoyl)lysine + NADH + H+ (R07618, EC 1.8.1.4). Catalysed by dihydrolipoyl dehydrogenase: lpdA, QNI11_22885.

Reaction sequence 2:
1) Octanoyl-[acp] => [Lipoyl-carrier protein E2]-N6-octanoyl-L-lysine. Octanoyl-[acp] + Lipoyl-carrier protein E2 <=> [Lipoyl-carrier protein E2]-N6-octanoyl-L-lysine + Acyl-carrier protein (R12427, EC 2.3.1.181). Catalysed by lipoyl(octanoyl) transferase: lipB (QNI11_07645).
2) [Lipoyl-carrier protein E2]-N6-octanoyl-L-lysine => Enzyme N6-(dihydrolipoyl)lysine. [Lipoyl-carrier protein E2]-N6-octanoyl-L-lysine + [Fe-S] cluster scaffold protein carrying a [4Fe-4S]2+ cluster + 2 S-Adenosyl-L-methionine + 2 Reduced [2Fe-2S] ferredoxin + 8 H+ <=> Enzyme N6-(dihydrolipoyl)lysine + [Fe-S] cluster scaffold protein + 2 Hydrogen sulfide + 4 Fe2+ + 2 L-Methionine + 2 5'-Deoxyadenosine + 2 Oxidized [2Fe-2S] ferredoxin (R12423, EC 2.8.1.8). Catalysed by lipoyl synthase: lipA (QNI11_09200).
3) From the substrate of step 1: Octanoyl-[acp] => [Glycine cleavage system H]-N6-octanoyl-L-lysine. Octanoyl-[acp] + Glycine cleavage system H <=> [Glycine cleavage system H]-N6-octanoyl-L-lysine + Acyl-carrier protein (R12428, EC 2.3.1.181). Catalysed by lipoyl(octanoyl) transferase: lipB.
4) [Glycine cleavage system H]-N6-octanoyl-L-lysine => Dihydrolipoylprotein. [Glycine cleavage system H]-N6-octanoyl-L-lysine + [Fe-S] cluster scaffold protein carrying a [4Fe-4S]2+ cluster + 2 S-Adenosyl-L-methionine + 2 Reduced [2Fe-2S] ferredoxin + 8 H+ <=> Dihydrolipoylprotein + [Fe-S] cluster scaffold protein + 2 Hydrogen sulfide + 4 Fe2+ + 2 L-Methionine + 2 5'-Deoxyadenosine + 2 Oxidized [2Fe-2S] ferredoxin (R12424, EC 2.8.1.8). Catalysed by lipoyl synthase: lipA.

Reaction sequence 3:
1) Glycine + Lipoylprotein <=> [Protein]-S8-aminomethyldihydrolipoyllysine + CO2 (R03425, EC 1.4.4.2). Catalysed by glycine cleavage system P protein (glycine dehydrogenase): gcvP (QNI11_21100).
2) [Protein]-S8-aminomethyldihydrolipoyllysine + Tetrahydrofolate <=> Dihydrolipoylprotein + 5,10-Methylenetetrahydrofolate + Ammonia (R04125, EC 2.1.2.10). Catalysed by glycine cleavage system T protein (aminomethyltransferase): gcvT (QNI11_20625).
3) Dihydrolipoylprotein <=> Lipoylprotein. Dihydrolipoylprotein + NAD+ <=> Lipoylprotein + NADH + H+ (R03815, EC 1.8.1.4). Catalysed by dihydrolipoyl dehydrogenase: lpdA, QNI11_22885.
4) From the substrate of step 2: Glycine + Tetrahydrofolate => Ammonia + 5,10-Methylenetetrahydrofolate. Glycine + Tetrahydrofolate + NAD+ <=> 5,10-Methylenetetrahydrofolate + Ammonia + CO2 + NADH + H+ (R01221, EC 1.4.1.27). Catalysed by glycine cleavage system P protein (glycine dehydrogenase): gcvP; dihydrolipoyl dehydrogenase: lpdA, QNI11_22885; glycine cleavage system T protein (aminomethyltransferase): gcvT; glycine cleavage system H protein: gcvH (QNI11_20630).

Further reactions:
* 2-Oxoglutarate + Thiamin diphosphate => 3-Carboxy-1-hydroxypropyl-ThPP. 2-Oxoglutarate + Thiamin diphosphate <=> 3-Carboxy-1-hydroxypropyl-ThPP + CO2 (R00621, EC 1.2.4.2). Catalysed by 2-oxoglutarate dehydrogenase E1 component: QNI11_04525.
* 3-Carboxy-1-hydroxypropyl-ThPP + Enzyme N6-(lipoyl)lysine <=> [Dihydrolipoyllysine-residue succinyltransferase] S-succinyldihydrolipoyllysine + Thiamin diphosphate (R03316, EC 1.2.4.2). Catalysed by 2-oxoglutarate dehydrogenase E1 component: QNI11_04525.
* [Dihydrolipoyllysine-residue succinyltransferase] S-glutaryldihydrolipoyllysine => Enzyme N6-(dihydrolipoyl)lysine + Glutaryl-CoA. Glutaryl-CoA + Enzyme N6-(dihydrolipoyl)lysine <=> CoA + [Dihydrolipoyllysine-residue succinyltransferase] S-glutaryldihydrolipoyllysine (R02571, EC 2.3.1.61). Catalysed by 2-oxoglutarate dehydrogenase E2 component (dihydrolipoamide succinyltransferase): odhB (QNI11_04520).
* [Dihydrolipoyllysine-residue succinyltransferase] S-succinyldihydrolipoyllysine => Succinyl-CoA + Enzyme N6-(dihydrolipoyl)lysine. Succinyl-CoA + Enzyme N6-(dihydrolipoyl)lysine <=> CoA + [Dihydrolipoyllysine-residue succinyltransferase] S-succinyldihydrolipoyllysine (R02570, EC 2.3.1.61). Catalysed by 2-oxoglutarate dehydrogenase E2 component (dihydrolipoamide succinyltransferase): odhB.

This pathway is Lipoic acid metabolism - Sagittula sp. MA-2.
KEGG pathway sagz00785
Class: Metabolism > Metabolism of cofactors and vitamins

Modules complete in this genome:
* Glycine cleavage system (M00621)
* Pyruvate oxidation, pyruvate => acetyl-CoA (M00307)
* Lipoic acid biosynthesis, plants and bacteria, octanoyl-ACP => dihydrolipoyl-E2/H (M00881)
